Organism: Limosa lapponica baueri. Proteins placed by automatic annotation (unreviewed entries).

Member: phosphoenolpyruvate carboxykinase (GTP) (EC 4.1.1.32). Genes: llap_5255 (A0A2I0UEG7)
  oxaloacetate + GTP = phosphoenolpyruvate + GDP + CO2 [RHEA:10388]
  L-seryl-[protein] + GTP = O-phospho-L-seryl-[protein] + GDP + H(+) [RHEA:64020]
Member: fructose-bisphosphatase (EC 3.1.3.11). Genes: llap_10730 (A0A2I0TYR5), llap_10731 (A0A2I0TYT0)
  beta-D-fructose 1,6-bisphosphate + H2O = beta-D-fructose 6-phosphate + phosphate [RHEA:11064]
Member: glucose-6-phosphatase (EC 3.1.3.9). Genes: llap_8428 (A0A2I0U5B7), llap_302 (A0A2I0UTQ0)
  D-glucose 6-phosphate + H2O = D-glucose + phosphate [RHEA:16689]
Member: triose-phosphate isomerase (EC 5.3.1.1); methylglyoxal synthase (EC 4.2.3.3). Genes: llap_8767 (A0A2I0U4D5)
  D-glyceraldehyde 3-phosphate = dihydroxyacetone phosphate [RHEA:18585]
  dihydroxyacetone phosphate = methylglyoxal + phosphate [RHEA:17937]

Pathway: gluconeogenesis (carbohydrate biosynthesis) in Limosa lapponica baueri.
